Tetrahydrofolate biosynthesis in Cryoendolithus antarcticus

Class: Cofactor biosynthesis. Proteins placed by automatic annotation (unreviewed entries).

Sub-pathway: 4-aminobenzoate from chorismate
Step 1 of 2: aminodeoxychorismate synthase (EC 2.6.1.85). Genes: B0A48_14725 (A0A1V8SKH3), B0A48_14230 (A0A1V8SLI4)
  chorismate + L-glutamine = 4-amino-4-deoxychorismate + L-glutamate [RHEA:11672]

Sub-pathway: 7,8-dihydrofolate from 2-amino-4-hydroxy-6-hydroxymethyl-7,8-dihydropteridine diphosphate and 4-aminobenzoate
Step 1 of 2: dihydropteroate synthase (EC 2.5.1.15); 2-amino-4-hydroxy-6-hydroxymethyldihydropteridine diphosphokinase (EC 2.7.6.3); dihydroneopterin aldolase (EC 4.1.2.25). Genes: B0A48_12017 (A0A1V8STV2), B0A48_09248 (A0A1V8T2E5)
  (7,8-dihydropterin-6-yl)methyl diphosphate + 4-aminobenzoate = 7,8-dihydropteroate + diphosphate [RHEA:19949]
  6-hydroxymethyl-7,8-dihydropterin + ATP = (7,8-dihydropterin-6-yl)methyl diphosphate + AMP + H(+) [RHEA:11412]
  7,8-dihydroneopterin = 6-hydroxymethyl-7,8-dihydropterin + glycolaldehyde [RHEA:10540]

Not placed at a step:
Other members. Genes: B0A48_05228 (A0A1V8THV5), B0A48_01844 (A0A1V8TQJ4)
